Glutathione metabolism - Alterisphingorhabdus coralli
KEGG pathway acoa00480
Organism: Alterisphingorhabdus coralli (Prokaryotes > Bacteria > Alphaproteobacteria > Alterisphingorhabdus)
Derived from the reference map by orthology, which does not show that the pathway is active here.
Only part of this genome's gene assignments is listed here.
Class: Metabolism > Metabolism of other amino acids

## Reactions
  gamma-L-Glutamyl-L-cysteine => Glutathione. ATP + gamma-L-Glutamyl-L-cysteine + Glycine <=> ADP + Orthophosphate + Glutathione (R00497, EC 6.3.2.3). Catalysed by glutathione synthase: gshB (RB602_09875).
  5-Oxoproline => L-Glutamate. ATP + 5-Oxoproline + 2 H2O <=> ADP + Orthophosphate + L-Glutamate (R00251, EC 3.5.2.9). Catalysed by 5-oxoprolinase (ATP-hydrolysing) subunit A: pxpA (RB602_10745).
  NADPH + Glutathione disulfide => NADP+ + Glutathione. 2 Glutathione + NADP+ <=> Glutathione disulfide + NADPH + H+ (R00115, EC 1.8.1.7). Catalysed by glutathione reductase (NADPH): gorA (RB602_08980).
  Cys-Gly => Glycine + L-Cysteine. Cys-Gly + H2O <=> L-Cysteine + Glycine (R00899, EC 3.4.11.2). Catalysed by aminopeptidase N: pepN (RB602_00750).
  R-S-Cysteinylglycine => S-Substituted L-cysteine + Glycine. R-S-Cysteinylglycine + H2O <=> S-Substituted L-cysteine + Glycine (R04951, EC 3.4.11.2). Catalysed by aminopeptidase N: pepN.
  NADP+ => NADPH. beta-D-Glucose 6-phosphate + NADP+ <=> D-Glucono-1,5-lactone 6-phosphate + NADPH + H+ (R02736, EC 1.1.1.363, 1.1.1.49). Catalysed by glucose-6-phosphate 1-dehydrogenase: zwf (RB602_02030).
